A KEGG organism pathway
Organism: Leucobacter triazinivorans (Prokaryotes > Bacteria > Actinomycetota > Leucobacter)
Derived from the reference map by orthology, which does not show that the pathway is active here.

## Reactions
  Urea => Urea-1-carboxylate. ATP + Urea + HCO3- <=> ADP + Orthophosphate + Urea-1-carboxylate (R00774, EC 6.3.4.6). Catalysed by urea/guanidine carboxylase: EVS81_08325.
  Hydroxyatrazine => N-Isopropylammelide. Hydroxyatrazine + H2O <=> N-Isopropylammelide + Ethylamine (R05559, EC 3.5.4.43). Catalysed by hydroxydechloroatrazine ethylaminohydrolase: EVS81_12845.
  N-Isopropylammelide => Cyanuric acid. N-Isopropylammelide + H2O <=> Cyanuric acid + Isopropylamine (R05560, EC 3.5.4.42). Catalysed by N-isopropylammelide isopropylaminohydrolase: EVS81_12860.
  2-Chloro-4-hydroxy-6-amino-1,3,5-triazine => Ammelide. 2-Chloro-4-hydroxy-6-amino-1,3,5-triazine + H2O <=> Ammelide + Hydrochloric acid (R06966, EC 3.5.4.43). Catalysed by hydroxydechloroatrazine ethylaminohydrolase: EVS81_12845.
  Ammelide => Cyanuric acid. Ammelide + H2O <=> Cyanuric acid + Ammonia (R06967, EC 3.5.4.42). Catalysed by N-isopropylammelide isopropylaminohydrolase: EVS81_12860.
  ATP + Guanidine + HCO3- <=> ADP + Orthophosphate + Carboxyguanidine (R13626, EC 6.3.4.26). Catalysed by urea/guanidine carboxylase: EVS81_08325.

The pathway described above: Atrazine degradation - Leucobacter triazinivorans
KEGG pathway ltr00791
Class: Metabolism > Xenobiotics biodegradation and metabolism
